One subsystem of Gut microbiome atlas model msp_0647, a genome-scale metabolic model of Clostridia bacterium UC5.1-2E3 (metagenomic species pangenome msp_0647): 10 reactions.
The model file names no subsystems; reactions are grouped by the subsystem or pathway that their identifiers have in BiGG, VMH, KEGG or MetaCyc, so a group may be only a fragment of its pathway.

1. ATP:NAD+ 2'-phosphotransferase, EC 2.7.1.23
   ATP + NAD => NADP + ADP  (cytosol)

2. ATP:nicotinamide-nucleotide adenylyltransferase, EC 2.7.7.1, 2.7.7.18
   ATP + Nicotinamide ribonucleotide <=> NAD + PPi  (cytosol)

3. L-aspartate oxidase, EC 1.4.3.16
   O2 + L-Aspartate => H2O2 + H+ + Iminoaspartate  (cytosol)

4. Nicotinate D-ribonucleotide:pyrophosphate phosphoribosyltransferase, EC 2.4.2.11
   PPi + Nicotinate ribonucleotide <=> H+ + PRPP + Niacin  (cytosol)

5. Nicotinamide ribonucleotide phosphohydrolase, EC 3.1.3.5
   H2O + Nicotinamide ribonucleotide => Phosphate + H+ + N-Ribosylnicotinamide  (cytosol)

6. ATP:nicotinamide-nucleotide adenylyltransferase, EC 2.7.7.1, 2.7.7.18
   ATP + Nicotinate ribonucleotide <=> PPi + Deamido-NAD  (cytosol)

7. Deamido-NAD+:L-glutamine amido-ligase (AMP-forming), EC 6.3.5.1
   H2O + ATP + L-Glutamine + Deamido-NAD => NAD + PPi + AMP + L-Glutamate  (cytosol)

8. 2,3-Dimethylmalate hydro-lyase, EC 4.2.1.85
   2,3-Dimethylmalate <=> H2O + Dimethylmaleic acid  (cytosol)

9. Methylitaconate delta2-delta3-isomerase, EC 5.3.3.6
   Methylitaconate <=> Dimethylmaleic acid  (cytosol)

10. Nicotinate D-ribonucleotide phosphohydrolase, EC 3.1.3.5
   H2O + Nicotinate ribonucleotide => Phosphate + H+ + Nicotinate D-ribonucleoside  (cytosol)

Subsystem: Nicotinate and nicotinamide metabolism